Organism: Selaginella moellendorffii
Source: MapMan bin assignment (PLAZA 5.0)

Genes assigned to this bin (1):
- SMO239G0006

MapMan bin: Cell cycle organisation > cell cycle control > regulation > transcription factor (DEL)
Identifier: 13.1.2.3
Parent bin: Cell cycle organisation > cell cycle control > regulation
